A KEGG organism pathway
Organism: Danaus plexippus (monarch butterfly) (Eukaryotes > Animals > Insects > Lepidoptera)
Projected from a reference pathway through KEGG orthologs, so not all of it need apply to this organism.

[Interactions and regulation (reference wiring, genes placed by orthology)]
  KGM_210743 [COL2A] group (KGM_210743 [COL2A], KGM_206535 [COL4A], KGM_206549 [COL4A], KGM_207948 [COL4A]) activates KGM_205083 [ITGB1].
  KGM_203934 [LAMC1] group (KGM_203934 [LAMC1], KGM_201843 [LAMA1_2], KGM_201845 [LAMA1_2], KGM_203958 [LAMA3_5]) activates KGM_205083 [ITGB1].
  KGM_210743 [COL2A] group activates KGM_205083 [ITGB1].
  KGM_203934 [LAMC1] group activates KGM_205083 [ITGB1].
  KGM_203934 [LAMC1] group activates KGM_205083 [ITGB1].
  KGM_210481 [THBS2S] activates KGM_205083 [ITGB1].
  KGM_210743 [COL2A] group activates KGM_205083 [ITGB1].
  KGM_210743 [COL2A] group activates the complex of KGM_202807 [ITGA9] + KGM_205083 [ITGB1].
  KGM_203934 [LAMC1] group activates the complex of KGM_202807 [ITGA9] + KGM_205083 [ITGB1].
  KGM_203934 [LAMC1] group activates KGM_200007 [SV2] group (KGM_200007 [SV2], KGM_204443 [SV2], KGM_208030 [SV2], KGM_208957 [SV2], KGM_213878 [SV2]).
  KGM_210743 [COL2A] group activates KGM_205083 [ITGB1].
  KGM_210743 [COL2A] group activates KGM_205083 [ITGB1].
  KGM_203934 [LAMC1] group activates KGM_205083 [ITGB1].
  KGM_203934 [LAMC1] group activates KGM_207511 [DAG1].
  KGM_203716 [AGRN] activates KGM_207511 [DAG1].
  KGM_203934 [LAMC1] group activates the complex of KGM_207780 [ITGA7] + KGM_205083 [ITGB1].

[Genes]
  KGM_210743: putative collagen alpha-2 precursor [K19719]
  KGM_206535: collagen alpha-1 [K06237]
  KGM_206549: collagen alpha-2 [K06237]
  KGM_207948: collagen [K06237]
  KGM_201843: laminin subunit alpha-1 like protein [K05637]
  KGM_201845: laminin subunit alpha-5 like protein [K05637]
  KGM_203958: laminin subunit alpha like protein [K06240]
  KGM_203934: putative laminin A chain [K05635]
  KGM_210481: putative Thrombospondin-3 [K04659]
  KGM_203716: putative agrin [K06254]
  KGM_212084: hemocyte-specific integrin alpha subunit 1 [K06484]
  KGM_207780: integrin alpha 1 [K06583]
  KGM_202807: hemocyte-specific integrin alpha subunit 3 [K06585]
  KGM_205083: integrin beta 1 subunit [K05719]
  KGM_200007: Synaptic vesicle protein 2 [K06258]
  KGM_204443: Synaptic vesicle glycoprotein 2B [K06258]
  KGM_208030: synaptic vesicle protein [K06258]
  KGM_208957: Synaptic vesicle glycoprotein 2B [K06258]
  KGM_213878: putative synaptic vesicle protein [K06258]
  KGM_207511: Dystroglycan [K06265]

The pathway described above: ECM-receptor interaction - Danaus plexippus (monarch butterfly)
KEGG pathway dpl04512
Class: Environmental Information Processing > Signaling molecules and interaction
